Chlorocyclohexane and chlorobenzene degradation - Kribbella soli
KEGG pathway ksl00361
Organism: Kribbella soli (Prokaryotes > Bacteria > Actinomycetota > Kribbella)
Genes are placed on KEGG's reference pathway by orthology. The organism may not use every step.
Class: Metabolism > Xenobiotics biodegradation and metabolism

Reactions:
  1,3,4,6-Tetrachloro-1,4-cyclohexadiene => 2,4,5-Trichloro-2,5-cyclohexadiene-1-ol. 1,3,4,6-Tetrachloro-1,4-cyclohexadiene + H2O <=> 2,4,5-Trichloro-2,5-cyclohexadiene-1-ol + Hydrochloric acid (R05369, EC 3.8.1.5). Catalysed by haloalkane dehalogenase: OG809_24265.
  2,4,5-Trichloro-2,5-cyclohexadiene-1-ol => 2,5-Dichloro-2,5-cyclohexadiene-1,4-diol. 2,4,5-Trichloro-2,5-cyclohexadiene-1-ol + H2O <=> 2,5-Dichloro-2,5-cyclohexadiene-1,4-diol + Hydrochloric acid (R05370, EC 3.8.1.5). Catalysed by haloalkane dehalogenase: OG809_24265.
  Chloroacetic acid => Glycolate. Chloroacetic acid + H2O <=> Glycolate + Hydrochloric acid (R05287, EC 3.8.1.2, 3.8.1.3). Catalysed by 2-haloacid dehalogenase: OG809_14275, OG809_31590; haloacetate dehalogenase: OG809_07700.
  4-Chlorocatechol => 3-Chloro-cis,cis-muconate. 4-Chlorocatechol + Oxygen <=> 3-Chloro-cis,cis-muconate (R04258, EC 1.13.11.1). Catalysed by catechol 1,2-dioxygenase: catA (OG809_19780).
  3-Chloro-cis,cis-muconate => Protoanemonin. 3-Chloro-cis,cis-muconate <=> Protoanemonin + Hydrochloric acid + CO2 (R05390, EC 5.5.1.1). Catalysed by muconate cycloisomerase: OG809_32440.
  beta-1,2,3,4,5,6-Hexachlorocyclohexane => beta-2,3,4,5,6-Pentachlorocyclohexanol. beta-1,2,3,4,5,6-Hexachlorocyclohexane + H2O <=> beta-2,3,4,5,6-Pentachlorocyclohexanol + Hydrochloric acid (R07669, EC 3.8.1.5). Catalysed by haloalkane dehalogenase: OG809_24265.
  beta-2,3,4,5,6-Pentachlorocyclohexanol => beta-2,3,5,6-Tetrachloro-1,4-cyclohexanediol. beta-2,3,4,5,6-Pentachlorocyclohexanol + H2O <=> beta-2,3,5,6-Tetrachloro-1,4-cyclohexanediol + Hydrochloric acid (R07670, EC 3.8.1.5). Catalysed by haloalkane dehalogenase: OG809_24265.
  Tetrachlorocatechol => Tetrachloro-cis,cis-muconate. Tetrachlorocatechol + Oxygen <=> Tetrachloro-cis,cis-muconate (R09134, EC 1.13.11.1). Catalysed by catechol 1,2-dioxygenase: catA.
